Protoheme biosynthesis in Mycobacterium simulans

Class: Porphyrin-containing compound metabolism. Proteins placed by automatic annotation (unreviewed entries).

Member: coproporphyrinogen III oxidase (coproporphyrin-forming) (EC 1.3.3.15). Genes: hemY (MSIMFB_02076, A0A7Z7NA76)
  coproporphyrinogen III + 3 O2 = coproporphyrin III + 3 H2O2 [RHEA:43436]
Member: coproporphyrin ferrochelatase (EC 4.99.1.9). Genes: hemH (MSIMFB_02384, A0A7Z7IJT0)
  Fe-coproporphyrin III + 2 H(+) = coproporphyrin III + Fe(2+) [RHEA:49572]
